5-methoxycarbonylmethyl-2-thiouridine-tRNA biosynthesis in Aspergillus nidulans FGSC A4

Class: tRNA modification. Proteins placed by automatic annotation (unreviewed entries).

Member: tRNA carboxymethyluridine synthase (EC 2.3.1.311). Genes: ANIA_02294 (Q5BAY6)
  uridine(34) in tRNA + acetyl-CoA + S-adenosyl-L-methionine + H2O = 5-(carboxymethyl)uridine(34) in tRNA + 5'-deoxyadenosine + L-methionine + CoA + 2 H(+) [RHEA:61020]
Other members. Genes: ANIA_10832 (C8V0J2), ANIA_10551 (C8V8S8), ANIA_04786 (C8VAN2), ANIA_06604 (Q5AYM6), NCS6 (ANIA_00450, Q5BG80), ANIA_00191 (Q5BGY9)
